Ectoine biosynthesis in Streptomyces alkaliterrae

Class: Amine and polyamine biosynthesis. Proteins placed by automatic annotation (unreviewed entries).

Sub-pathway: L-ectoine from L-aspartate 4-semialdehyde
Step 1 of 3: diaminobutyrate--2-oxoglutarate transaminase (EC 2.6.1.76). Genes: ectB (FNX44_021650, A0A5P0YVV7)
  L-2,4-diaminobutanoate + 2-oxoglutarate = L-aspartate 4-semialdehyde + L-glutamate [RHEA:11160]
Step 2 of 3: diaminobutyrate acetyltransferase (EC 2.3.1.178). Genes: ectA (FNX44_000595, A0A5P0YKG1)
  L-2,4-diaminobutanoate + acetyl-CoA = (2S)-4-acetamido-2-aminobutanoate + CoA + H(+) [RHEA:16901]
Step 3 of 3: ectoine synthase (EC 4.2.1.108). Genes: ectC (FNX44_021655, A0A5P0YZX2)
  (2S)-4-acetamido-2-aminobutanoate = L-ectoine + H2O [RHEA:17281]
